Organism: Arenibacter nanhaiticus. Proteins placed by automatic annotation (unreviewed entries).

Member: 6-carboxytetrahydropterin synthase (EC 4.1.2.50). Genes: SAMN04487911_10471 (A0A1M6CVV8), SAMN04487911_1175 (A0A1M6IAQ8)
  7,8-dihydroneopterin 3'-triphosphate + H2O = 6-carboxy-5,6,7,8-tetrahydropterin + triphosphate + acetaldehyde + 2 H(+) [RHEA:27966]
Member: 7-carboxy-7-deazaguanine synthase (EC 4.3.99.3). Genes: queE (SAMN04487911_13136, A0A1M6LH76)
  6-carboxy-5,6,7,8-tetrahydropterin + H(+) = 7-carboxy-7-carbaguanine + NH4(+) [RHEA:27974]

Pathway: 7-cyano-7-deazaguanine biosynthesis (purine metabolism) in Arenibacter nanhaiticus.
